Citrate cycle (TCA cycle) in Leucobacter massiliensis
Subsystem of 1686285.3 (emmamglass/ProbioticsAndWomensHealth), a genome-scale metabolic model of Leucobacter massiliensis. It holds 13 reactions and 17 genes.
The model file names no subsystems; reactions are grouped by the subsystem or pathway that their identifiers have in BiGG, VMH, KEGG or MetaCyc, so a group may be only a fragment of its pathway.
Identifiers like ltr:EVS81_11170 are KEGG genes, often of other species, which seem to stand in for this genome's matching genes.

- Succinate + Q <=> Fumarate + QH2 in the cytosol. Complex_II (EC 1.3.5.1), encoded by ltr:EVS81_11170 or ltr:EVS81_04645 or ltr:EVS81_11180 or caba:SBC2_75270 or ltr:EVS81_11175 or lpd:AYR62_15150 or leu:Leucomu_13735.
- L-Malate <=> H2O + Fumarate in the cytosol. Fumarate Hydratase (EC 4.2.1.2), encoded by ltr:EVS81_05385.
- ATP + CoA + Succinate <=> ADP + Phosphate + Succinyl-CoA in the cytosol. Succinate Thiokinase (EC 6.2.1.5), encoded by ltr:EVS81_03650 or ldn:H9L06_03950.
- Succinyl-CoA + Dihydrolipoamide-E <=> S-Succinyldihydrolipoamide-E + CoA in the cytosol. 2-oxoacid dehydrogenase family protein (EC 2.3.1.61), encoded by ltr:EVS81_00495.
- 3-Carboxy-1-hydroxypropyl-ThPP + Enzyme N6-(lipoyl)lysine <=> S-Succinyldihydrolipoamide-E + TPP in the cytosol. 2-oxoglutarate dehydrogenase E1 component, putative / oxoglutarate decarboxylase, putative / alpha-ketoglutaric dehydrogenase, putative (EC 1.2.4.2), encoded by ltr:EVS81_03475.
- 2-Oxoglutarate + TPP + H+ => 3-Carboxy-1-hydroxypropyl-ThPP + CO2 in the cytosol. 2-Oxoglutarate Dehydrogenase E1 Component, Putative / Oxoglutarate Decarboxylase, Putative / Alpha-Ketoglutaric Dehydrogenase, Putative (EC 1.2.4.2), encoded by ltr:EVS81_03475.
- ATP + Pyruvate + H2CO3 => ADP + Phosphate + Oxaloacetate + H+ in the cytosol. Pyruvic Carboxylase (EC 6.4.1.1), encoded by ltr:EVS81_14620.
- H2O + Acetyl-CoA + Oxaloacetate => CoA + H+ + Citrate in the cytosol. Citrate Synthase (EC 2.3.3.1, 2.3.3.16, 2.3.3.3), encoded by ltr:EVS81_02405.
- Citrate <=> H2O + cis-Aconitate in the cytosol. Aconitate Hydratase (EC 4.2.1.3, 4.2.1.4), encoded by ltr:EVS81_00570.
- cis-Aconitate + H2O <=> Isocitrate in the cytosol. Aconitate Hydratase, Cytoplasmic, Putative / Citrate Hydro-Lyase/Aconitase, Putative (EC 4.2.1.3), encoded by ltr:EVS81_00570.
- NADP + Isocitrate <=> NADPH + H+ + Oxalosuccinate in the cytosol. Isocitrate:Nadp+ Oxidoreductase (EC 1.1.1.42), encoded by ltr:EVS81_07115.
- Oxalosuccinate + H+ => CO2 + 2-Oxoglutarate in the cytosol. IDH (ambiguous) (EC 1.1.1.42, 4.1.1.-), encoded by ltr:EVS81_07115.
- NAD + L-Malate <=> NADH + Oxaloacetate + H+ in the cytosol. Malate Dehydrogenase (Nad) (EC 1.1.1.299, 1.1.1.37), encoded by ltr:EVS81_02315.

Genes: ltr:EVS81_11170, ltr:EVS81_04645, ltr:EVS81_11180, caba:SBC2_75270, ltr:EVS81_11175, lpd:AYR62_15150, leu:Leucomu_13735, ltr:EVS81_00570, ltr:EVS81_03650, ldn:H9L06_03950, ltr:EVS81_14620, ltr:EVS81_07115, ltr:EVS81_05385, ltr:EVS81_02405, ltr:EVS81_03475, ltr:EVS81_00495, ltr:EVS81_02315